Pag.B01G001705.1.v3.1
Organism: Populus alba x Populus glandulosa

Ligands in cell-cell communication lists:
1. Pag.A16G000901.1.v3.1: listed by PlantPhoneDB; from orthologs
2. Pag.A16G000901.2.v3.1: listed by PlantPhoneDB; from orthologs
3. Pag.A16G000905.2.v3.1: listed by PlantPhoneDB; from orthologs
4. Pag.A16G000905.4.v3.1: listed by PlantPhoneDB; from orthologs
5. Pag.A16G000905.6.v3.1: listed by PlantPhoneDB; from orthologs
6. Pag.A16G000905.7.v3.1: listed by PlantPhoneDB; from orthologs
7. Pag.B16G000924.3.v3.1: listed by PlantPhoneDB; from orthologs
8. Pag.B16G000924.4.v3.1: listed by PlantPhoneDB; from orthologs